Organism: Methyloversatilis universalis FAM5. Proteins placed by automatic annotation (unreviewed entries).

Member: tRNA (guanine(46)-N(7))-methyltransferase (EC 2.1.1.33). Genes: trmB (METUNv1_01918, F5RCB4)
  guanosine(46) in tRNA + S-adenosyl-L-methionine = N(7)-methylguanosine(46) in tRNA + S-adenosyl-L-homocysteine [RHEA:42708]

Pathway: N(7)-methylguanine-tRNA biosynthesis (trna modification) in Methyloversatilis universalis FAM5.
